Glycerophospholipid metabolism in Hufsiella ginkgonis

Class: Membrane lipid metabolism. Proteins placed by automatic annotation (unreviewed entries).

Member: glycerol-3-phosphate dehydrogenase [NAD(P)(+)] (EC 1.1.1.94); glycerol-3-phosphate dehydrogenase (NAD(+)) (EC 1.1.1.8). Genes: gpsA (GS398_17580, A0A7K1Y362)
  sn-glycerol 3-phosphate + NAD(+) = dihydroxyacetone phosphate + NADH + H(+) [RHEA:11092]
  sn-glycerol 3-phosphate + NADP(+) = dihydroxyacetone phosphate + NADPH + H(+) [RHEA:11096]
